Cobalamin transport and metabolism - Varroa jacobsoni
KEGG pathway vja04980
Organism: Varroa jacobsoni (Eukaryotes > Animals > other Arthropods > Chelicerates)
Genes are placed on KEGG's reference pathway by orthology. The organism may not use every step.
Class: Organismal Systems > Digestive system

Interactions and regulation (reference wiring, genes placed by orthology):
* Key: -> activation, -| inhibition, => induced expression, =| repressed expression, --- binding, -+- dissociation, ..> indirect effect, -/- lost interaction, ... state change.
* 111264854 [ZNF143_76] --- Hcf
* Cob(II)alamin --- 111259752 [MMADHC]
* Cob(II)alamin -> 111259752 [MMADHC] (binding/association)
* 111259752 [MMADHC] ... Cob(II)alamin
* [Methionine synthase]-cob(II)alamin -> 111273928 [MTRR] (binding/association)

Genes:
* 111270211: probable lysosomal cobalamin transporter [K14617]
* 111268260: ATP-binding cassette sub-family D member 4-like [K05678; EC 7.6.2.8]
* 111259752: methylmalonic aciduria and homocystinuria type D homolog, mitochondrial-like [K26006]
* 111273928: methionine synthase reductase-like [K00597; EC 1.16.1.8]
* 111264854: zinc finger protein 143-like [K20828]
* Hcf (111272639): host cell factor 1-like [K14966]
* 111270791: peroxiredoxin-1-like [K13279; EC 1.11.1.24]
